UMP biosynthesis via salvage pathway in Micractinium conductrix

Class: Pyrimidine metabolism. Proteins placed by automatic annotation (unreviewed entries).

Sub-pathway: UMP from uridine
Step 1 of 1: uridine/cytidine kinase (EC 2.7.1.48). Genes: C2E20_7544 (A0A2P6V447)
  uridine + ATP = UMP + ADP + H(+) [RHEA:16825]
  cytidine + ATP = CMP + ADP + H(+) [RHEA:24674]

Not placed at a step:
Other members. Genes: C2E20_7545 (A0A2P6V428)
